# Bacterial invasion of epithelial cells - Micromonas pusilla
KEGG pathway mpp05100
Organism: Micromonas pusilla (Eukaryotes > Plants > Green algae > Mamiellophyceae)
The steps and any description are KEGG's general ones. This genome's genes are matched to them by orthology.
Class: Human Diseases > Infectious disease: bacterial

[Genes]
* MICPUCDRAFT_21075: uncharacterized protein [K04392]
* MICPUCDRAFT_41758: uncharacterized protein [K23612]
* MICPUCDRAFT_57658: uncharacterized protein [K23612]
* MICPUCDRAFT_25361: uncharacterized protein [K04646]
